# RNA biosynthesis > RNA polymerase II-dependent transcription > transcription co-activation > TAF module shared with SAGA/TFIId complexes > component TAF12

Organism: Chenopodium quinoa
Source: MapMan bin assignment (PLAZA 5.0)

Genes assigned to this bin (2):
- AUR62000647
- AUR62033516

Identifier: 15.3.4.1.5
Parent bin: RNA biosynthesis > RNA polymerase II-dependent transcription > transcription co-activation > TAF module shared with SAGA/TFIId complexes
